EMBL GEMs Photobacterium galatheae S2753: Lysine metabolism
Organism: Photobacterium galatheae S2753
6 reactions and 6 genes.
The model file names no subsystems; reactions are grouped by the subsystem or pathway that their identifiers have in BiGG, VMH, KEGG or MetaCyc, so a group may be only a fragment of its pathway.

- L-Lysine + O2 -> CO2 + H+ + H2O + 5-Aminopentanamide in the cytosol. Lysine oxygenase (EC 1.13.12.2), encoded by WP_036755287.1.
- H2O + 5-Aminopentanamide -> 5-Aminopentanoate + Ammonia in the cytosol. APENTAMAH (EC 3.5.1.30), no gene assigned.
- 2-Oxoglutarate + 5-Aminopentanoate <-> L-Glutamate + 5-Oxopentanoate in the cytosol. 5-aminopentanoate:2-oxoglutarate aminotransferase (EC 2.6.1.48), no gene assigned.
- H2O + NAD+ + 5-Oxopentanoate -> 2 H+ + NADH + Glutarate in the cytosol. Glutarate-semialdehyde:NAD+ oxidoreductase (EC 1.2.1.20), encoded by WP_036747456.1 or WP_036750721.1 or WP_036755448.1 or WP_036755748.1.
- ATP + CoA + Glutarate -> ADP + Phosphate + Glutaryl-CoA in the cytosol. Glutaryl-CoA synthetase (EC 6.2.1.6), encoded by WP_036748820.1.
- FAD + H+ + Glutaryl-CoA -> Crotonoyl-CoA + CO2 + FADH2 in the cytosol. Glutaryl-CoA dehydrogenase (citosol) (EC 1.3.99.7), no gene assigned.